Butanoate metabolism - Nocardioides lacus
KEGG pathway nlb00650
Organism: Nocardioides lacus (Prokaryotes > Bacteria > Actinomycetota > Nocardioides)
Projected from a reference pathway through KEGG orthologs, so not all of it need apply to this organism.
Only part of this genome's gene assignments is listed here.
Class: Metabolism > Carbohydrate metabolism

[Reactions]
  Acetyl-CoA <=> Acetoacetyl-CoA. 2 Acetyl-CoA <=> CoA + Acetoacetyl-CoA (R00238, EC 2.3.1.9). Catalysed by acetyl-CoA C-acetyltransferase: P5P86_02470, P5P86_14735.
  4-Aminobutanoate <=> Succinate semialdehyde. 4-Aminobutanoate + 2-Oxoglutarate <=> Succinate semialdehyde + L-Glutamate (R01648, EC 2.6.1.19). Catalysed by 4-aminobutyrate aminotransferase / (S)-3-amino-2-methylpropionate transaminase / 5-aminovalerate transaminase: gabT (P5P86_18620).
  Succinate <=> Fumarate. Quinone + Succinate <=> Hydroquinone + Fumarate (R02164, EC 1.3.5.1). Catalysed by succinate dehydrogenase flavoprotein subunit: P5P86_17395.
  Pyruvate => (S)-2-Acetolactate. (S)-2-Acetolactate + CO2 <=> 2 Pyruvate (R00226, EC 2.2.1.6). Catalysed by acetolactate synthase I/III small subunit: ilvN (P5P86_07250).
  Crotonoyl-CoA => Butanoyl-CoA. Butanoyl-CoA + NADP+ <=> Crotonoyl-CoA + NADPH + H+ (R09738, EC 1.3.1.86). Catalysed by crotonyl-CoA reductase: ccrA (P5P86_14750).
